Pathway: Oxidative phosphorylation - Alcanivorax sp. ALC70
KEGG pathway alca00190
Organism: Alcanivorax sp. ALC70 (Prokaryotes > Bacteria > other Gammaproteobacteria > Alcanivorax)
Projected from a reference pathway through KEGG orthologs, so not all of it need apply to this organism.
Class: Metabolism > Energy metabolism

Reactions
  Succinate + Quinone => Fumarate + Hydroquinone. Quinone + Succinate <=> Hydroquinone + Fumarate (R02164, EC 1.3.5.1). Catalysed by succinate dehydrogenase flavoprotein subunit: sdhA (ASALC70_04275); succinate dehydrogenase iron-sulfur subunit: sdhB_1 (ASALC70_03200), sdhB_2 (ASALC70_04276); succinate dehydrogenase cytochrome b subunit: sdhC (ASALC70_04273); succinate dehydrogenase membrane anchor subunit: sdhD (ASALC70_04274).

Other genes on the map
  ndh (ASALC70_02873): NADH dehydrogenase [K03885; EC 1.6.5.9]
  petA (ASALC70_01173): Ubiquinol-cytochrome c reductase iron-sulfur subunit [K00411; EC 7.1.1.8]
  petB (ASALC70_01172): Cytochrome b [K00412]
  fbcH (ASALC70_01171): Cytochrome b/c1 [K00413]
  ctaB (ASALC70_03413): Protoheme IX farnesyltransferase [K02257; EC 2.5.1.141]
  cyoD (ASALC70_03250): Cytochrome bo(3) ubiquinol oxidase subunit 4 [K02300]
  ASALC70_00334: hypothetical protein [K02277; EC 7.1.1.9]
  ctaE_2 (ASALC70_03418): Cytochrome c oxidase subunit 3 [K02276; EC 7.1.1.9]
  ctaE_1 (ASALC70_00333): Cytochrome c oxidase subunit 3 [K02276; EC 7.1.1.9]
  ctaD_2 (ASALC70_03420): Cytochrome c oxidase subunit 1 [K02274; EC 7.1.1.9]
  ctaD_1 (ASALC70_00332): Cytochrome c oxidase subunit 1 [K02274; EC 7.1.1.9]
  ctaC_2 (ASALC70_03421): Cytochrome c oxidase subunit 2 [K02275; EC 7.1.1.9]
  ctaC_1 (ASALC70_00331): Cytochrome c oxidase subunit 2 [K02275; EC 7.1.1.9]
  ctaG (ASALC70_03419): Cytochrome c oxidase assembly protein CtaG [K02258]
  ctaA (ASALC70_03414): Heme A synthase [K02259; EC 1.17.99.9]
  ASALC70_00142: hypothetical protein [K00405]
  ccoP2_2 (ASALC70_00144): Cbb3-type cytochrome c oxidase subunit CcoP2 [K00406]
  cyoC_1 (ASALC70_03248): Cytochrome bo(3) ubiquinol oxidase subunit 3 [K02299]
  cyoB (ASALC70_03247): Cytochrome bo(3) ubiquinol oxidase subunit 1 [K02298; EC 7.1.1.3]
  cyoA (ASALC70_03246): Cytochrome bo(3) ubiquinol oxidase subunit 2 [K02297; EC 7.1.1.3]
  cydA_1 (ASALC70_00696): Cytochrome bd ubiquinol oxidase subunit 1 [K00425; EC 7.1.1.7]
  cydB_2 (ASALC70_00695): Cytochrome bd-I ubiquinol oxidase subunit 2 [K00426; EC 7.1.1.7]
  cydB_3 (ASALC70_00826): Cytochrome bd-I ubiquinol oxidase subunit 2 [K00426; EC 7.1.1.7]
  cydX (ASALC70_00693): Cytochrome bd ubiquinol oxidase subunit X [K00424; EC 7.1.1.7]
  atpA (ASALC70_02417): ATP synthase subunit alpha [K02111; EC 7.1.2.2, 7.2.2.1]
  atpD (ASALC70_02419): ATP synthase subunit beta [K02112; EC 7.1.2.2, 7.2.2.1]
  atpG (ASALC70_02418): ATP synthase gamma chain [K02115]
  atpH (ASALC70_02416): ATP synthase subunit delta [K02113]
  atpC (ASALC70_02420): ATP synthase epsilon chain [K02114]
  atpB (ASALC70_02413): ATP synthase subunit a [K02108]
  atpF (ASALC70_02415): ATP synthase subunit b [K02109]
  atpE (ASALC70_02414): ATP synthase subunit c [K02110]
  ppa (ASALC70_03304): Inorganic pyrophosphatase [K01507; EC 3.6.1.1]
  ppk (ASALC70_02746): Polyphosphate kinase [K00937; EC 2.7.4.1]

Modules complete in this genome
  Cytochrome bd ubiquinol oxidase (M00153)
  Succinate dehydrogenase, prokaryotes (M00149)
  Cytochrome bc1 complex respiratory unit (M00151)
  Cytochrome c oxidase, prokaryotes (M00155)
  Cytochrome o ubiquinol oxidase (M00417)
  F-type ATPase, prokaryotes and chloroplasts (M00157)
